Organism: Gottfriedia acidiceleris LH14, genome GCF_023115465.1 (Bacilli); 2 of 2 orthologous groups of one pathway present.

- AceA, Isocitrate lyase (COG2224; EC 4.1.3.1): MY490_RS17030 (WP_098234710.1, 429 aa)
- AceB, Malate synthase (COG2225; EC 2.3.3.9): MY490_RS17035 (WP_248266737.1, 528 aa)

Pathway or system: TCA cycle, glyoxylate bypass.
